Pathway: Glycine, serine and threonine metabolism - Limimaricola variabilis
KEGG pathway lvr00260
Organism: Limimaricola variabilis (Prokaryotes > Bacteria > Alphaproteobacteria > Limimaricola)
Genes are placed on KEGG's reference pathway by orthology. The organism may not use every step.
Class: Metabolism > Amino acid metabolism

Serine is derived from 3-phospho-D-glycerate, an intermediate of glycolysis, and glycine is derived from serine. Threonine is an essential amino acid, which animals cannot synthesize. In bacteria and plants, threonine is derived from aspartate.

## Serine biosynthesis, glycerate-3P => serine (module M00020, complete in this genome)
1) 3-Phospho-D-glycerate <=> 3-Phosphonooxypyruvate. 3-Phospho-D-glycerate + NAD+ <=> 3-Phosphonooxypyruvate + NADH + H+ (R01513, EC 1.1.1.95). Catalysed by D-3-phosphoglycerate dehydrogenase / 2-oxoglutarate reductase: serA (T8T21_11670).
2) 3-Phosphonooxypyruvate <=> O-Phospho-L-serine. O-Phospho-L-serine + 2-Oxoglutarate <=> 3-Phosphonooxypyruvate + L-Glutamate (R04173, EC 2.6.1.52). Catalysed by phosphoserine aminotransferase: T8T21_11665.
3) O-Phospho-L-serine => L-Serine. O-Phospho-L-serine + H2O <=> L-Serine + Orthophosphate (R00582, EC 3.1.3.3). Catalysed by phosphoserine phosphatase: serB (T8T21_11660).

## Betaine biosynthesis, choline => betaine (module M00555, complete in this genome)
1) Choline => Betaine aldehyde. Choline + Acceptor <=> Betaine aldehyde + Reduced acceptor (R01025, EC 1.1.99.1). Catalysed by choline dehydrogenase: betA (T8T21_07845).
2) Betaine aldehyde => Betaine. Betaine aldehyde + NAD+ + H2O <=> Betaine + NADH + 2 H+ (R02565, EC 1.2.1.8). Catalysed by betaine-aldehyde dehydrogenase: betB (T8T21_07850), T8T21_19975. Alternatively: Betaine aldehyde + NADP+ + H2O <=> Betaine + NADPH + 2 H+ (R02566, EC 1.2.1.8). Catalysed by betaine-aldehyde dehydrogenase: betB, T8T21_19975.

## Glycine cleavage system (module M00621, complete in this genome)
1) Glycine + Lipoylprotein <=> [Protein]-S8-aminomethyldihydrolipoyllysine + CO2 (R03425, EC 1.4.4.2). Catalysed by glycine cleavage system P protein (glycine dehydrogenase): gcvP (T8T21_18665).
2) [Protein]-S8-aminomethyldihydrolipoyllysine + Tetrahydrofolate <=> Dihydrolipoylprotein + 5,10-Methylenetetrahydrofolate + Ammonia (R04125, EC 2.1.2.10). Catalysed by glycine cleavage system T protein (aminomethyltransferase): gcvT (T8T21_18675).
3) Dihydrolipoylprotein => Lipoylprotein. Dihydrolipoylprotein + NAD+ <=> Lipoylprotein + NADH + H+ (R03815, EC 1.8.1.4). Catalysed by dihydrolipoyl dehydrogenase: lpdA (T8T21_09500), lpdA (T8T21_01065).
4) From the substrate of step 2: Glycine + Tetrahydrofolate => Ammonia + 5,10-Methylenetetrahydrofolate. Glycine + Tetrahydrofolate + NAD+ <=> 5,10-Methylenetetrahydrofolate + Ammonia + CO2 + NADH + H+ (R01221, EC 1.4.1.27). Catalysed by glycine cleavage system P protein (glycine dehydrogenase): gcvP; dihydrolipoyl dehydrogenase: lpdA; glycine cleavage system T protein (aminomethyltransferase): gcvT; glycine cleavage system H protein: gcvH (T8T21_18670).

## Threonine biosynthesis, aspartate => homoserine => threonine (module M00018, partly present)
1) L-Aspartate => 4-Phospho-L-aspartate. ATP + L-Aspartate <=> ADP + 4-Phospho-L-aspartate (R00480, EC 2.7.2.4). Catalysed by aspartate kinase: T8T21_06965.
2) 4-Phospho-L-aspartate => L-Aspartate 4-semialdehyde. L-Aspartate 4-semialdehyde + Orthophosphate + NADP+ <=> 4-Phospho-L-aspartate + NADPH + H+ (R02291, EC 1.2.1.11). Catalysed by aspartate-semialdehyde dehydrogenase: T8T21_11500.
3) L-Aspartate 4-semialdehyde <=> L-Homoserine. L-Homoserine + NAD+ <=> L-Aspartate 4-semialdehyde + NADH + H+ (R01773, EC 1.1.1.3). Catalysed by homoserine dehydrogenase: T8T21_14010. Alternatively: L-Homoserine + NADP+ <=> L-Aspartate 4-semialdehyde + NADPH + H+ (R01775, EC 1.1.1.3). Catalysed by homoserine dehydrogenase: T8T21_14010.
4) L-Homoserine => O-Phospho-L-homoserine. Reaction R01771. No gene is listed for this step.
5) O-Phospho-L-homoserine => L-Threonine. O-Phospho-L-homoserine + H2O <=> L-Threonine + Orthophosphate (R01466, EC 4.2.3.1). Catalysed by threonine synthase: thrC (T8T21_07025).

## Betaine degradation, bacteria, betaine => pyruvate (module M00975, partly present)
1) Betaine => N,N-Dimethylglycine. Reaction R13016. No gene is listed for this step.
2) N,N-Dimethylglycine => Sarcosine. N,N-Dimethylglycine + Tetrahydrofolate + Electron-transferring flavoprotein <=> Sarcosine + 5,10-Methylenetetrahydrofolate + Reduced electron-transferring flavoprotein (R01565, EC 1.5.8.4). Catalysed by dimethylglycine dehydrogenase: T8T21_09175.
3) Sarcosine => Glycine. Sarcosine + H2O + Oxygen <=> Glycine + Formaldehyde + Hydrogen peroxide (R00610, EC 1.5.3.1). Catalysed by sarcosine oxidase, subunit alpha: T8T21_19025; sarcosine oxidase, subunit beta: T8T21_19035; sarcosine oxidase, subunit delta: T8T21_19030; sarcosine oxidase, subunit gamma: T8T21_19020. Alternatively: Sarcosine + Tetrahydrofolate + Oxygen <=> Glycine + 5,10-Methylenetetrahydrofolate + Hydrogen peroxide (R12967, EC 1.5.3.24). Catalysed by sarcosine oxidase, subunit alpha: T8T21_19025; sarcosine oxidase, subunit beta: T8T21_19035; sarcosine oxidase, subunit delta: T8T21_19030; sarcosine oxidase, subunit gamma: T8T21_19020.
4) Glycine <=> L-Serine. 5,10-Methylenetetrahydrofolate + Glycine + H2O <=> Tetrahydrofolate + L-Serine (R00945, EC 2.1.2.1). Catalysed by glycine hydroxymethyltransferase: glyA (T8T21_00025).
5) L-Serine => Pyruvate. L-Serine <=> Pyruvate + Ammonia (R00220, EC 4.3.1.17, 4.3.1.19). Catalysed by L-serine dehydratase: T8T21_19015; threonine dehydratase: T8T21_15510, T8T21_18625.

## Further reactions
L-Aspartate 4-semialdehyde => L-2,4-Diaminobutanoate. L-Glutamate + L-Aspartate 4-semialdehyde <=> 2-Oxoglutarate + L-2,4-Diaminobutanoate (R06977, EC 2.6.1.76). Catalysed by diaminobutyrate-2-oxoglutarate transaminase: ectB (T8T21_15480).
Ectoine => N(alpha)-Acetyl-L-2,4-diaminobutyrate. Ectoine + H2O <=> N(alpha)-Acetyl-L-2,4-diaminobutyrate (R09800, EC 3.5.4.44). Catalysed by ectoine hydrolase: T8T21_00495.
5-Hydroxyectoine <=> (2S,3S)-2-Acetamido-3-hydroxy-4-aminobutyrate. 5-Hydroxyectoine + H2O <=> (2S,3S)-2-Acetamido-3-hydroxy-4-aminobutyrate (R13638, EC 3.5.4.44). Catalysed by ectoine hydrolase: T8T21_00495.
L-Threonine <=> Glycine. L-Threonine <=> Glycine + Acetaldehyde (R00751, EC 4.1.2.48). Catalysed by threonine aldolase: T8T21_13780.
Glycine <=> L-2-Amino-3-oxobutanoic acid. Acetyl-CoA + Glycine <=> CoA + L-2-Amino-3-oxobutanoic acid (R00371, EC 2.3.1.29). Catalysed by glycine C-acetyltransferase: T8T21_19255.
Glycine <=> Glyoxylate. Glycine + 2-Oxoglutarate <=> Glyoxylate + L-Glutamate (R00372, EC 2.6.1.44). Catalysed by alanine-glyoxylate transaminase / serine-glyoxylate transaminase / serine-pyruvate transaminase: T8T21_15970, T8T21_18620, T8T21_06820.
Creatine => Sarcosine. Creatine + H2O <=> Sarcosine + Urea (R01566, EC 3.5.3.3). Catalysed by creatinase: T8T21_19045.
Glycine => 5-Aminolevulinate. Succinyl-CoA + Glycine <=> 5-Aminolevulinate + CoA + CO2 (R00830, EC 2.3.1.37). Catalysed by 5-aminolevulinate synthase: hemA (T8T21_08990), hemA (T8T21_00970).
Glycine <=> L-Allothreonine. L-Allothreonine <=> Glycine + Acetaldehyde (R06171, EC 4.1.2.48). Catalysed by threonine aldolase: T8T21_13780.
L-Threonine => 2-Oxobutanoate. L-Threonine <=> 2-Oxobutanoate + Ammonia (R00996, EC 4.3.1.19). Catalysed by threonine dehydratase: T8T21_15510, T8T21_18625.
L-Threonine => L-2-Amino-3-oxobutanoic acid. L-Threonine + NAD+ <=> L-2-Amino-3-oxobutanoic acid + NADH + H+ (R01465, EC 1.1.1.103). Catalysed by threonine 3-dehydrogenase: tdh (T8T21_19250).
L-Serine <=> Hydroxypyruvate. L-Serine + Pyruvate <=> Hydroxypyruvate + L-Alanine (R00585, EC 2.6.1.51). Catalysed by alanine-glyoxylate transaminase / serine-glyoxylate transaminase / serine-pyruvate transaminase: T8T21_15970, T8T21_18620, T8T21_06820.
L-Serine <=> Glycine. L-Serine + Glyoxylate <=> Hydroxypyruvate + Glycine (R00588, EC 2.6.1.45). Catalysed by alanine-glyoxylate transaminase / serine-glyoxylate transaminase / serine-pyruvate transaminase: T8T21_15970, T8T21_18620, T8T21_06820.
L-Serine => L-Tryptophan. L-Serine + Indoleglycerol phosphate <=> L-Tryptophan + D-Glyceraldehyde 3-phosphate + H2O (R02722, EC 4.2.1.20). Catalysed by tryptophan synthase alpha chain: trpA (T8T21_00180); tryptophan synthase beta chain: trpB (T8T21_14535).
D-Glycerate <=> Hydroxypyruvate. D-Glycerate + NAD+ <=> Hydroxypyruvate + NADH + H+ (R01388, EC 1.1.1.81). Catalysed by glyoxylate/hydroxypyruvate reductase: T8T21_15230.
D-Glycerate <=> Hydroxypyruvate. D-Glycerate + NADP+ <=> Hydroxypyruvate + NADPH + H+ (R01392, EC 1.1.1.79, 1.1.1.81). Catalysed by glyoxylate/hydroxypyruvate reductase: T8T21_15230.
D-Glycerate => 2-Phospho-D-glycerate. D-Glycerate + ATP <=> 2-Phospho-D-glycerate + ADP (R08572, EC 2.7.1.165). Catalysed by glycerate 2-kinase: T8T21_14935, T8T21_18900.
2-Phospho-D-glycerate <=> 3-Phospho-D-glycerate (R01518, EC 5.4.2.12). Catalysed by 2,3-bisphosphoglycerate-independent phosphoglycerate mutase: gpmI (T8T21_11555).

## Modules complete in this genome
Serine biosynthesis, glycerate-3P => serine (M00020)
Betaine biosynthesis, choline => betaine (M00555)
Glycine cleavage system (M00621)
